One subsystem of EMBL GEMs Flavobacterium haoranii DSM 22807, a genome-scale metabolic model of Flavobacterium haoranii DSM 22807: 3 reactions and 2 genes.
The model file names no subsystems; reactions are grouped by the subsystem or pathway that their identifiers have in BiGG, VMH, KEGG or MetaCyc, so a group may be only a fragment of its pathway.

1. Glycine C acetyltransferase  irreversible, EC 2.3.1.37
   L-2-Amino-3-oxobutanoate + CoA → Acetyl-CoA + Glycine  (cytosol)
   Genes: WP_072782013.1

2. L-allo-Threonine Aldolase, EC 4.1.2.5
   L-Allo-threonine → Acetaldehyde + Glycine  (cytosol)
   Genes: WP_072785336.1

3. Threonine aldolase, EC 4.1.2.5
   L-Threonine → Acetaldehyde + Glycine  (cytosol)
   Genes: WP_072785336.1

Subsystem: Glycine, serine, alanine, and threonine metabolism